Organism: Amborella trichopoda
Source: MapMan bin assignment (PLAZA 5.0)

Genes assigned to this bin (1):
- ATR0724G055

MapMan bin: Protein biosynthesis > organelle machinery > plastidial ribosome > plastidial ribosome-associated proteins > ribosome biogenesis factor (CGL20)
Identifier: 17.7.2.3.5
Parent bin: Protein biosynthesis > organelle machinery > plastidial ribosome > plastidial ribosome-associated proteins
